A KEGG organism pathway
Organism: Segatella copri (Prokaryotes > Bacteria > Bacteroidota > Segatella)
Projected from a reference pathway through KEGG orthologs, so not all of it need apply to this organism.
Only part of this genome's gene assignments is listed here.

Reaction sequence 1 (genes listed for only part of it)
Step 1: D-Galactose => alpha-D-Galactose. Reaction R10619.
Step 2: alpha-D-Galactose => alpha-D-Galactose 1-phosphate. ATP + alpha-D-Galactose <=> ADP + alpha-D-Galactose 1-phosphate (R01092, EC 2.7.1.6). Catalysed by galactokinase: galK (LK433_10505).
Step 3: alpha-D-Galactose 1-phosphate + UDP-glucose <=> UDP-alpha-D-galactose + D-Glucose 1-phosphate. Reaction R00955.
Step 4: UDP-alpha-D-galactose <=> UDP-glucose. UDP-glucose <=> UDP-alpha-D-galactose (R00291, EC 5.1.3.2). Catalysed by UDP-glucose 4-epimerase: galE (LK433_08745).

Further reactions
  D-Tagatose 6-phosphate <=> D-Tagatose 1,6-bisphosphate. D-Tagatose 6-phosphate + ATP <=> D-Tagatose 1,6-bisphosphate + ADP (R03236, EC 2.7.1.11). Catalysed by 6-phosphofructokinase 1: pfkA (LK433_10895).
  D-Tagatose 6-phosphate <=> D-Tagatose 1,6-bisphosphate. CTP + D-Tagatose 6-phosphate <=> CDP + D-Tagatose 1,6-bisphosphate (R03237, EC 2.7.1.11). Catalysed by 6-phosphofructokinase 1: pfkA.
  D-Tagatose 6-phosphate <=> D-Tagatose 1,6-bisphosphate. UTP + D-Tagatose 6-phosphate <=> UDP + D-Tagatose 1,6-bisphosphate (R03238, EC 2.7.1.11). Catalysed by 6-phosphofructokinase 1: pfkA.
  D-Tagatose 6-phosphate <=> D-Tagatose 1,6-bisphosphate. ITP + D-Tagatose 6-phosphate <=> IDP + D-Tagatose 1,6-bisphosphate (R03239, EC 2.7.1.11). Catalysed by 6-phosphofructokinase 1: pfkA.
  D-Galactose <=> D-Tagatose (R13545, EC 5.3.1.4). Catalysed by L-arabinose isomerase: araA (LK433_10530).
  Galactan => D-Galactose. Galactan + H2O <=> D-Galactose + Galactan (R01105, EC 3.2.1.23). Catalysed by beta-galactosidase: LK433_04210.
  alpha-D-Galactosyl-(1->3)-1D-myo-inositol <=> D-Galactose + myo-Inositol. alpha-D-Galactosyl-(1->3)-1D-myo-inositol + H2O <=> myo-Inositol + D-Galactose (R01194, EC 3.2.1.22). Catalysed by alpha-galactosidase: LK433_00825.
  Raffinose => Sucrose. Raffinose + H2O <=> D-Galactose + Sucrose (R01103, EC 3.2.1.22). Catalysed by alpha-galactosidase: LK433_00825.
  Melibiose => D-Galactose + D-Glucose. Melibiose + H2O <=> D-Galactose + D-Glucose (R01101, EC 3.2.1.22). Catalysed by alpha-galactosidase: LK433_00825.
  Stachyose => D-Galactose + Raffinose. Stachyose + H2O <=> Raffinose + D-Galactose (R03634, EC 3.2.1.22). Catalysed by alpha-galactosidase: LK433_00825.
  D-Gal alpha 1->6D-Gal alpha 1->6D-Glucose => Melibiose + D-Galactose. D-Gal alpha 1->6D-Gal alpha 1->6D-Glucose + H2O <=> D-Galactose + Melibiose (R05549, EC 3.2.1.22). Catalysed by alpha-galactosidase: LK433_00825.
  3-beta-D-Galactosyl-sn-glycerol <=> Glycerol + D-Galactose. 3-beta-D-Galactosyl-sn-glycerol + H2O <=> D-Galactose + Glycerol (R01104, EC 3.2.1.22). Catalysed by alpha-galactosidase: LK433_00825.
  Epimelibiose <=> D-Mannose + D-Galactose. Epimelibiose + H2O <=> D-Mannose + D-Galactose (R01329, EC 3.2.1.22). Catalysed by alpha-galactosidase: LK433_00825.
  Melibiitol <=> D-Sorbitol + D-Galactose. Melibiitol + H2O <=> D-Sorbitol + D-Galactose (R02926, EC 3.2.1.22). Catalysed by alpha-galactosidase: LK433_00825.

The pathway described above: Galactose metabolism - Segatella copri
KEGG pathway pcoi00052
Class: Metabolism > Carbohydrate metabolism
